Organism: Marinobacter mobilis. Proteins placed by automatic annotation (unreviewed entries).

Sub-pathway: L-histidine from 5-phospho-alpha-D-ribose 1-diphosphate
Step 1 of 9: ATP phosphoribosyltransferase (EC 2.4.2.17). Genes: hisG (SAMN04487960_102434, A0A1H2TH00)
  1-(5-phospho-beta-D-ribosyl)-ATP + diphosphate = 5-phospho-alpha-D-ribose 1-diphosphate + ATP [RHEA:18473]
Step 2 of 9: phosphoribosyl-ATP diphosphatase (EC 3.6.1.31). Genes: hisE (SAMN04487960_10856, A0A1H3AQS4)
  1-(5-phospho-beta-D-ribosyl)-ATP + H2O = 1-(5-phospho-beta-D-ribosyl)-5'-AMP + diphosphate + H(+) [RHEA:22828]
Step 3 of 9: phosphoribosyl-AMP cyclohydrolase (EC 3.5.4.19); phosphoribosyl-ATP diphosphatase (EC 3.6.1.31). Genes: hisI (SAMN04487960_10857, A0A1H3AQ06)
  1-(5-phospho-beta-D-ribosyl)-5'-AMP + H2O = 1-(5-phospho-beta-D-ribosyl)-5-[(5-phospho-beta-D-ribosylamino)methylideneamino]imidazole-4-carboxamide [RHEA:20049]
  1-(5-phospho-beta-D-ribosyl)-ATP + H2O = 1-(5-phospho-beta-D-ribosyl)-5'-AMP + diphosphate + H(+) [RHEA:22828]
Step 4 of 9: 1-(5-phosphoribosyl)-5-[(5-phosphoribosylamino)methylideneamino]imidazole-4-carboxamide isomerase (EC 5.3.1.16). Genes: hisA (SAMN04487960_101340, A0A1H2QV62)
  1-(5-phospho-beta-D-ribosyl)-5-[(5-phospho-beta-D-ribosylamino)methylideneamino]imidazole-4-carboxamide = 5-[(5-phospho-1-deoxy-D-ribulos-1-ylimino)methylamino]-1-(5-phospho-beta-D-ribosyl)imidazole-4-carboxamide [RHEA:15469]
Step 5 of 9: imidazole glycerol-phosphate synthase (EC 4.3.2.10). Genes: hisF (SAMN04487960_101341, A0A1H2QVB9)
  5-[(5-phospho-1-deoxy-D-ribulos-1-ylimino)methylamino]-1-(5-phospho-beta-D-ribosyl)imidazole-4-carboxamide + L-glutamine = D-erythro-1-(imidazol-4-yl)glycerol 3-phosphate + 5-amino-1-(5-phospho-beta-D-ribosyl)imidazole-4-carboxamide + L-glutamate + H(+) [RHEA:24793]
Step 5 of 9: imidazole glycerol-phosphate synthase (EC 4.3.2.10); glutaminase (EC 3.5.1.2). Genes: hisH (SAMN04487960_101339, A0A1H2QV63)
  5-[(5-phospho-1-deoxy-D-ribulos-1-ylimino)methylamino]-1-(5-phospho-beta-D-ribosyl)imidazole-4-carboxamide + L-glutamine = D-erythro-1-(imidazol-4-yl)glycerol 3-phosphate + 5-amino-1-(5-phospho-beta-D-ribosyl)imidazole-4-carboxamide + L-glutamate + H(+) [RHEA:24793]
  L-glutamine + H2O = L-glutamate + NH4(+) [RHEA:15889]
Step 6 of 9: imidazoleglycerol-phosphate dehydratase (EC 4.2.1.19). Genes: hisB (SAMN04487960_101338, A0A1H2QWH0)
  D-erythro-1-(imidazol-4-yl)glycerol 3-phosphate = 3-(imidazol-4-yl)-2-oxopropyl phosphate + H2O [RHEA:11040]
Step 7 of 9: histidinol-phosphate transaminase (EC 2.6.1.9). Genes: hisC (SAMN04487960_102436, A0A1H2TGN8), hisC (SAMN04487960_106224, A0A1H2Z9P5)
  L-histidinol phosphate + 2-oxoglutarate = 3-(imidazol-4-yl)-2-oxopropyl phosphate + L-glutamate [RHEA:23744]
Step 9 of 9: histidinol dehydrogenase (EC 1.1.1.23). Genes: hisD (SAMN04487960_102435, A0A1H2TGM9)
  L-histidinol + 2 NAD(+) + H2O = L-histidine + 2 NADH + 3 H(+) [RHEA:20641]

Not placed at a step:
Other members. Genes: hisZ (SAMN04487960_102370, A0A1H2T912)

Pathway: L-histidine biosynthesis (amino-acid biosynthesis) in Marinobacter mobilis.
